Transport, Inner Membrane in Burkholderia pseudomallei K96243 (part 2 of 2)
Subsystem of EMBL GEMs Burkholderia pseudomallei K96243, a genome-scale metabolic model of Burkholderia pseudomallei K96243. It holds 192 reactions and 147 genes.
The model file names no subsystems; reactions are grouped by the subsystem or pathway that their identifiers have in BiGG, VMH, KEGG or MetaCyc, so a group may be only a fragment of its pathway.

reaction | equation | compartment | EC | gene rule | PMID
MNt2pp: Manganese (Mn+2) transport in via proton symport (periplasm) | H+ [periplasm] + Mn2+ [periplasm] → H+ [cytosol] + Mn2+ [cytosol] | several | - | YP_110974.1 | -
MSO3abcpp: Methanesulfonate transport via ABC system (periplasm) | ATP [cytosol] + H2O [cytosol] + Methanesulfonate [periplasm] → ADP [cytosol] + H+ [cytosol] + Methanesulfonate [cytosol] + Phosphate [cytosol] | several | - | (YP_107873.1 and YP_108455.1 and YP_108456.1) or (YP_111578.1 and YP_111579.1 and YP_111580.1) | -
NO3t2pp: Nitrate transport in via proton symport (periplasm) | H+ [periplasm] + Nitrate [periplasm] → H+ [cytosol] + Nitrate [cytosol] | several | - | YP_108903.1 | -
OAAt2_2pp: Oxaloacetate transport via proton symport 2 H  periplasm | 2 H+ [periplasm] + Oxaloacetate [periplasm] → 2 H+ [cytosol] + Oxaloacetate [cytosol] | several | - | YP_107050.1 | -
OROTt2_2pp: Orotate transport via proton symport (2 H) (periplasm) | 2 H+ [periplasm] + Orotate [periplasm] → 2 H+ [cytosol] + Orotate [cytosol] | several | - | YP_107050.1 | -
PA120abcpp: Phosphatidate transport via ABC system (n-C12:0, periplasm) | ATP [cytosol] + H2O [cytosol] + 1,2-didodecanoyl-sn-glycerol 3-phosphate [cytosol] → ADP [cytosol] + H+ [cytosol] + Phosphate [cytosol] + 1,2-didodecanoyl-sn-glycerol 3-phosphate [periplasm] | several | - | YP_107739.1 or YP_111866.1 | -
PA140abcpp: Phosphatidate transport via ABC system (n-C14:0, periplasm) | ATP [cytosol] + H2O [cytosol] + 1,2-ditetradecanoyl-sn-glycerol 3-phosphate [cytosol] → ADP [cytosol] + H+ [cytosol] + Phosphate [cytosol] + 1,2-ditetradecanoyl-sn-glycerol 3-phosphate [periplasm] | several | - | YP_107739.1 or YP_111866.1 | -
PA141abcpp: Phosphatidate transport via ABC system (n-C14:1, periplasm) | ATP [cytosol] + H2O [cytosol] + 1,2-ditetradec-7-enoyl-sn-glycerol 3-phosphate [cytosol] → ADP [cytosol] + H+ [cytosol] + Phosphate [cytosol] + 1,2-ditetradec-7-enoyl-sn-glycerol 3-phosphate [periplasm] | several | - | YP_107739.1 or YP_111866.1 | -
PA160abcpp: Phosphatidate transport via ABC system (n-C16:0, periplasm) | ATP [cytosol] + H2O [cytosol] + 1,2-dihexadecanoyl-sn-glycerol 3-phosphate [cytosol] → ADP [cytosol] + H+ [cytosol] + Phosphate [cytosol] + 1,2-dihexadecanoyl-sn-glycerol 3-phosphate [periplasm] | several | - | YP_107739.1 or YP_111866.1 | -
PA161abcpp: Phosphatidate transport via ABC system (n-C16:1, periplasm) | ATP [cytosol] + H2O [cytosol] + 1,2-dihexadec-9-enoyl-sn-glycerol 3-phosphate [cytosol] → ADP [cytosol] + H+ [cytosol] + Phosphate [cytosol] + 1,2-dihexadec-9-enoyl-sn-glycerol 3-phosphate [periplasm] | several | - | YP_107739.1 or YP_111866.1 | -
PA180abcpp: Phosphatidate transport via ABC system (n-C18:0, periplasm) | ATP [cytosol] + H2O [cytosol] + 1,2-dioctadecanoyl-sn-glycerol 3-phosphate [cytosol] → ADP [cytosol] + H+ [cytosol] + Phosphate [cytosol] + 1,2-dioctadecanoyl-sn-glycerol 3-phosphate [periplasm] | several | - | YP_107739.1 or YP_111866.1 | -
PA181abcpp: Phosphatidate transport via ABC system (n-C18:1, periplasm) | ATP [cytosol] + H2O [cytosol] + 1,2-dioctadec-11-enoyl-sn-glycerol 3-phosphate [cytosol] → ADP [cytosol] + H+ [cytosol] + Phosphate [cytosol] + 1,2-dioctadec-11-enoyl-sn-glycerol 3-phosphate [periplasm] | several | - | YP_107739.1 or YP_111866.1 | -
PACt3: Phenylacetic acid transport via sodium symport MSF | Sodium [periplasm] + Phenylacetic acid [periplasm] ⇌ Sodium [cytosol] + Phenylacetic acid [cytosol] | several | - | YP_107049.1 | -
PE120abcpp: Phosphatidylethanolamine transport via ABC system (n-C12:0, periplasm) | ATP [cytosol] + H2O [cytosol] + Phosphatidylethanolamine (didodecanoyl, n-C12:0) [cytosol] → ADP [cytosol] + H+ [cytosol] + Phosphate [cytosol] + Phosphatidylethanolamine (didodecanoyl, n-C12:0) [periplasm] | several | - | YP_107739.1 or YP_111866.1 | -
PE140abcpp: Phosphatidylethanolamine transport via ABC system (n-C14:0, periplasm) | ATP [cytosol] + H2O [cytosol] + Phosphatidylethanolamine (ditetradecanoyl, n-C14:0) [cytosol] → ADP [cytosol] + H+ [cytosol] + Phosphate [cytosol] + Phosphatidylethanolamine (ditetradecanoyl, n-C14:0) [periplasm] | several | - | YP_107739.1 or YP_111866.1 | -
PE141abcpp: Phosphatidylethanolamine transport via ABC system (n-C14:1, periplasm) | ATP [cytosol] + H2O [cytosol] + Phosphatidylethanolamine (ditetradec-7-enoyl, n-C14:1) [cytosol] → ADP [cytosol] + H+ [cytosol] + Phosphate [cytosol] + Phosphatidylethanolamine (ditetradec-7-enoyl, n-C14:1) [periplasm] | several | - | YP_107739.1 or YP_111866.1 | -
PE160abcpp: Phosphatidylethanolamine transport via ABC system (n-C16:0, periplasm) | ATP [cytosol] + H2O [cytosol] + Phosphatidylethanolamine (dihexadecanoyl, n-C16:0) [cytosol] → ADP [cytosol] + H+ [cytosol] + Phosphate [cytosol] + Phosphatidylethanolamine (dihexadecanoyl, n-C16:0) [periplasm] | several | - | YP_107739.1 or YP_111866.1 | -
PE161abcpp: Phosphatidylethanolamine transport via ABC system (n-C16:1, periplasm) | ATP [cytosol] + H2O [cytosol] + Phosphatidylethanolamine (dihexadec-9enoyl, n-C16:1) [cytosol] → ADP [cytosol] + H+ [cytosol] + Phosphate [cytosol] + Phosphatidylethanolamine (dihexadec-9enoyl, n-C16:1) [periplasm] | several | - | YP_107739.1 or YP_111866.1 | -
PE180abcpp: Phosphatidylethanolamine transport via ABC system (n-C18:0, periplasm) | ATP [cytosol] + H2O [cytosol] + Phosphatidylethanolamine (dioctadecanoyl, n-C18:0) [cytosol] → ADP [cytosol] + H+ [cytosol] + Phosphate [cytosol] + Phosphatidylethanolamine (dioctadecanoyl, n-C18:0) [periplasm] | several | - | YP_107739.1 or YP_111866.1 | -
PE181abcpp: Phosphatidylethanolamine transport via ABC system (n-C18:1, periplasm) | ATP [cytosol] + H2O [cytosol] + Phosphatidylethanolamine (dioctadec-11-enoyl, n-C18:1) [cytosol] → ADP [cytosol] + H+ [cytosol] + Phosphate [cytosol] + Phosphatidylethanolamine (dioctadec-11-enoyl, n-C18:1) [periplasm] | several | - | YP_107739.1 or YP_111866.1 | -
PG120abcpp: Phosphatidylglycerol transport via ABC system (n-C12:0, periplasm) | ATP [cytosol] + H2O [cytosol] + Phosphatidylglycerol (didodecanoyl, n-C12:0) [cytosol] → ADP [cytosol] + H+ [cytosol] + Phosphate [cytosol] + Phosphatidylglycerol (didodecanoyl, n-C12:0) [periplasm] | several | - | YP_107739.1 or YP_111866.1 | -
PG140abcpp: Phosphatidylglycerol transport via ABC system (n-C14:0, periplasm) | ATP [cytosol] + H2O [cytosol] + Phosphatidylglycerol (ditetradecanoyl, n-C14:0) [cytosol] → ADP [cytosol] + H+ [cytosol] + Phosphate [cytosol] + Phosphatidylglycerol (ditetradecanoyl, n-C14:0) [periplasm] | several | - | YP_107739.1 or YP_111866.1 | -
PG141abcpp: Phosphatidylglycerol transport via ABC system (n-C14:1, periplasm) | ATP [cytosol] + H2O [cytosol] + Phosphatidylglycerol (ditetradec-7-enoyl, n-C14:1) [cytosol] → ADP [cytosol] + H+ [cytosol] + Phosphate [cytosol] + Phosphatidylglycerol (ditetradec-7-enoyl, n-C14:1) [periplasm] | several | - | YP_107739.1 or YP_111866.1 | -
PG160abcpp: Phosphatidylglycerol transport via ABC system (n-C16:0, periplasm) | ATP [cytosol] + H2O [cytosol] + Phosphatidylglycerol (dihexadecanoyl, n-C16:0) [cytosol] → ADP [cytosol] + H+ [cytosol] + Phosphate [cytosol] + Phosphatidylglycerol (dihexadecanoyl, n-C16:0) [periplasm] | several | - | YP_107739.1 or YP_111866.1 | -
PG161abcpp: Phosphatidylglycerol transport via ABC system (n-C16:1, periplasm) | ATP [cytosol] + H2O [cytosol] + Phosphatidylglycerol (dihexadec-9-enoyl, n-C16:1) [cytosol] → ADP [cytosol] + H+ [cytosol] + Phosphate [cytosol] + Phosphatidylglycerol (dihexadec-9-enoyl, n-C16:1) [periplasm] | several | - | YP_107739.1 or YP_111866.1 | -
PG180abcpp: Phosphatidylglycerol transport via ABC system (n-C18:0, periplasm) | ATP [cytosol] + H2O [cytosol] + Phosphatidylglycerol (dioctadecanoyl, n-C18:0) [cytosol] → ADP [cytosol] + H+ [cytosol] + Phosphate [cytosol] + Phosphatidylglycerol (dioctadecanoyl, n-C18:0) [periplasm] | several | - | YP_107739.1 or YP_111866.1 | -
PG181abcpp: Phosphatidylglycerol transport via ABC system (n-C18:1, periplasm) | ATP [cytosol] + H2O [cytosol] + Phosphatidylglycerol (dioctadec-11-enoyl, n-C18:1) [cytosol] → ADP [cytosol] + H+ [cytosol] + Phosphate [cytosol] + Phosphatidylglycerol (dioctadec-11-enoyl, n-C18:1) [periplasm] | several | - | YP_107739.1 or YP_111866.1 | -
PGP120abcpp: Phosphatidylglycerophosphate transport via ABC system (n-C12:0, periplasm) | ATP [cytosol] + H2O [cytosol] + Phosphatidylglycerophosphate (didodecanoyl, n-C12:0) [cytosol] → ADP [cytosol] + H+ [cytosol] + Phosphate [cytosol] + Phosphatidylglycerophosphate (didodecanoyl, n-C12:0) [periplasm] | several | - | YP_107739.1 or YP_111866.1 | -
PGP140abcpp: Phosphatidylglycerophosphate transport via ABC system (n-C14:0, periplasm) | ATP [cytosol] + H2O [cytosol] + Phosphatidylglycerophosphate (ditetradecanoyl, n-C14:0) [cytosol] → ADP [cytosol] + H+ [cytosol] + Phosphate [cytosol] + Phosphatidylglycerophosphate (ditetradecanoyl, n-C14:0) [periplasm] | several | - | YP_107739.1 or YP_111866.1 | -
PGP141abcpp: Phosphatidylglycerophosphate transport via ABC system (n-C14:1, periplasm) | ATP [cytosol] + H2O [cytosol] + Phosphatidylglycerophosphate (ditetradec-7-enoyl, n-C14:1) [cytosol] → ADP [cytosol] + H+ [cytosol] + Phosphate [cytosol] + Phosphatidylglycerophosphate (ditetradec-7-enoyl, n-C14:1) [periplasm] | several | - | YP_107739.1 or YP_111866.1 | -
PGP160abcpp: Phosphatidylglycerophosphate transport via ABC system (n-C16:0, periplasm) | ATP [cytosol] + H2O [cytosol] + Phosphatidylglycerophosphate (dihexadecanoyl, n-C16:0) [cytosol] → ADP [cytosol] + H+ [cytosol] + Phosphate [cytosol] + Phosphatidylglycerophosphate (dihexadecanoyl, n-C16:0) [periplasm] | several | - | YP_107739.1 or YP_111866.1 | -
PGP161abcpp: Phosphatidylglycerophosphate transport via ABC system (n-C16:1, periplasm) | ATP [cytosol] + H2O [cytosol] + Phosphatidylglycerophosphate (dihexadec-9-enoyl, n-C16:1) [cytosol] → ADP [cytosol] + H+ [cytosol] + Phosphate [cytosol] + Phosphatidylglycerophosphate (dihexadec-9-enoyl, n-C16:1) [periplasm] | several | - | YP_107739.1 or YP_111866.1 | -
PGP180abcpp: Phosphatidylglycerophosphate transport via ABC system (n-C18:0, periplasm) | ATP [cytosol] + H2O [cytosol] + Phosphatidylglycerophosphate (dioctadecanoyl, n-C18:0) [cytosol] → ADP [cytosol] + H+ [cytosol] + Phosphate [cytosol] + Phosphatidylglycerophosphate (dioctadecanoyl, n-C18:0) [periplasm] | several | - | YP_107739.1 or YP_111866.1 | -
PGP181abcpp: Phosphatidylglycerophosphate transport via ABC system (n-C18:1, periplasm) | ATP [cytosol] + H2O [cytosol] + Phosphatidylglycerophosphate (dioctadec-11-enoyl, n-C18:1) [cytosol] → ADP [cytosol] + H+ [cytosol] + Phosphate [cytosol] + Phosphatidylglycerophosphate (dioctadec-11-enoyl, n-C18:1) [periplasm] | several | - | YP_107739.1 or YP_111866.1 | -
PHEt2rpp: L-phenylalanine reversible transport via proton symport (periplasm) | H+ [periplasm] + L-Phenylalanine [periplasm] ⇌ H+ [cytosol] + L-Phenylalanine [cytosol] | several | - | YP_107527.1 or YP_109325.1 or YP_110817.1 or YP_112205.1 | -
PPAt2pp: H+/Propionate symporter (periplasm) | H+ [periplasm] + Propionate (n-C3:0) [periplasm] → H+ [cytosol] + Propionate (n-C3:0) [cytosol] | several | - | YP_110397.1 | -
PPAt4pp: Na+/Propionate symporter (periplasm) | Sodium [periplasm] + Propionate (n-C3:0) [periplasm] → Sodium [cytosol] + Propionate (n-C3:0) [cytosol] | several | - | YP_110397.1 | -
PROGLYabcpp: L-Prolinylglycine (Pro-Gly) transport via ABC system (periplasm) | ATP [cytosol] + H2O [cytosol] + L-Prolinylglycine [periplasm] → ADP [cytosol] + H+ [cytosol] + Phosphate [cytosol] + L-Prolinylglycine [cytosol] | several | - | (YP_106876.1 and YP_106877.1 and YP_106878.1 and YP_106879.1 and YP_106880.1) or (YP_106876.1 and YP_106878.1 and YP_106879.1 and YP_106880.1 and YP_108797.1) | -
PROt2rpp: L-proline reversible transport via proton symport (periplasm) | H+ [periplasm] + L-Proline [periplasm] ⇌ H+ [cytosol] + L-Proline [cytosol] | several | - | YP_107901.1 or YP_107964.1 or YP_110347.1 | -
PTRCabcpp: Putrescine transport via ABC system (periplasm) | ATP [cytosol] + H2O [cytosol] + Putrescine [periplasm] → ADP [cytosol] + H+ [cytosol] + Phosphate [cytosol] + Putrescine [cytosol] | several | 3.6.3.31 | YP_111744.1 or (YP_108175.1 and YP_108176.1 and YP_108177.1 and YP_108178.1) or (YP_108175.1 and YP_108177.1 and YP_110486.1 and YP_110488.1) or (YP_108177.1 and YP_110486.1 and YP_110488.1 and YP_110490.1) or (YP_110097.1 and YP_110098.1 and YP_110099.1 and YP_110365.1) or (YP_110097.1 and YP_110098.1 and YP_110099.1 and YP_110716.1) or (YP_111741.1 and YP_111742.1 and YP_111743.1 and YP_111744.1) | -
PYRt4pp: Pyruvate transport via sodium symport | Sodium [periplasm] + Pyruvate [periplasm] → Sodium [cytosol] + Pyruvate [cytosol] | several | - | YP_110397.1 | -
RIBabcpp: D-ribose transport via ABC system (periplasm) | ATP [cytosol] + H2O [cytosol] + D-Ribose [periplasm] → ADP [cytosol] + H+ [cytosol] + Phosphate [cytosol] + D-Ribose [cytosol] | several | 3.6.3.17 | YP_110274.1 | -
SALCHS4abcpp: Salmochelin S4 transport via ABC system periplasm | ATP [cytosol] + H2O [cytosol] + Salmochelin-S4 [cytosol] → ADP [cytosol] + H+ [cytosol] + Phosphate [cytosol] + Salmochelin-S4 [periplasm] | several | - | YP_111293.1 | -
SO3abcpp: Sulfite transport via ABC system (periplasm) | ATP [cytosol] + H2O [cytosol] + Sulfite [periplasm] → ADP [cytosol] + H+ [cytosol] + Phosphate [cytosol] + Sulfite [cytosol] | several | - | YP_108435.1 and YP_108436.1 and YP_108437.1 and YP_108438.1 | -
SULFACabcpp: Sulfoacetate transport via ABC system (periplasm) | ATP [cytosol] + H2O [cytosol] + Sulfoacetate [periplasm] → ADP [cytosol] + H+ [cytosol] + Phosphate [cytosol] + Sulfoacetate [cytosol] | several | - | - | -
T4HCINNMtpp: T4HCINNM transport via diffusion  periplasm | Trans 4 Hydroxycinnamate [periplasm] ⇌ Trans 4 Hydroxycinnamate [cytosol] | several | - | - | -
TAURabcpp: Taurine transport via ABC system (periplasm) | ATP [cytosol] + H2O [cytosol] + Taurine [periplasm] → ADP [cytosol] + H+ [cytosol] + Phosphate [cytosol] + Taurine [cytosol] | several | 3.6.3.36 | (YP_107667.1 and YP_111578.1 and YP_111580.1) or (YP_107873.1 and YP_108455.1 and YP_108456.1) or (YP_111578.1 and YP_111579.1 and YP_111580.1) | -
TRPt2rpp: L-tryptophan reversible transport via proton symport (periplasm) | H+ [periplasm] + L-Tryptophan [periplasm] ⇌ H+ [cytosol] + L-Tryptophan [cytosol] | several | - | YP_110817.1 | -
TYRt2rpp: L-tyrosine reversible transport via proton symport (periplasm) | H+ [periplasm] + L-Tyrosine [periplasm] ⇌ H+ [cytosol] + L-Tyrosine [cytosol] | several | - | YP_107527.1 or YP_109325.1 or YP_110817.1 or YP_112205.1 | -
UHBZ1t_pp: UHBZ1t LPAREN pp RPAREN | H+ [periplasm] + 4-Hydroxybenzoate [periplasm] ⇌ 4-Hydroxybenzoate [cytosol] + H+ [cytosol] | several | - | YP_110072.1 | -
URAt2pp: Uracil transport in via proton symport (periplasm) | H+ [periplasm] + Uracil [periplasm] → H+ [cytosol] + Uracil [cytosol] | several | - | YP_106909.1 | -
UREAtpp: Urea transport via facilitate diffusion (periplasm) | Urea [periplasm] ⇌ Urea [cytosol] | several | - | - | -
VALabcpp: L-valine transport via ABC system (periplasm) | ATP [cytosol] + H2O [cytosol] + L-Valine [periplasm] → ADP [cytosol] + H+ [cytosol] + Phosphate [cytosol] + L-Valine [cytosol] | several | - | (YP_107550.1 and YP_107551.1 and YP_110004.1 and YP_110005.1 and YP_110007.1) or (YP_108598.1 and YP_109880.1 and YP_110598.2 and YP_110599.1 and YP_110600.1) or (YP_109880.1 and YP_110597.1 and YP_110598.2 and YP_110599.1 and YP_110600.1) or (YP_109980.1 and YP_110597.1 and YP_110598.2 and YP_110599.1 and YP_110600.1) or (YP_110596.1 and YP_110597.1 and YP_110598.2 and YP_110599.1 and YP_110600.1) | -
XANt2pp: Xanthine transport in via proton symport (periplasm) | H+ [periplasm] + Xanthine [periplasm] → H+ [cytosol] + Xanthine [cytosol] | several | - | YP_107757.1 | -
XANtpp: Xanthine reversible transport (periplasm) | Xanthine [periplasm] ⇌ Xanthine [cytosol] | several | - | - | -
ARBabcpp: L-arabinose transport via ABC system (periplasm) | ATP [cytosol] + H2O [cytosol] + L-Arabinose [periplasm] → ADP [cytosol] + L-Arabinose [cytosol] + H+ [cytosol] + Phosphate [cytosol] | several | 3.6.3.17 | YP_109560.1 and YP_109561.2 and YP_109562.1 | -
ARBt3ipp: L-arabinose transport via proton antiport (periplasm) | L-Arabinose [cytosol] + H+ [periplasm] → H+ [cytosol] + L-Arabinose [periplasm] | several | - | YP_109332.1 | -
ARGabcpp: L-arginine transport via ABC system (periplasm) | ATP [cytosol] + H2O [cytosol] + L-Arginine [periplasm] → ADP [cytosol] + L-Arginine [cytosol] + H+ [cytosol] + Phosphate [cytosol] | several | 3.6.3.21 | (YP_107657.1 and YP_107658.1 and YP_108984.1) or (YP_107656.1 and YP_107657.1 and YP_107658.1 and YP_107659.1) or (YP_107656.1 and YP_107657.1 and YP_108986.1 and YP_110289.1) | -
ARGORNt7pp: Arginine/ornithine antiporter (periplasm) | Ornithine [cytosol] + L-Arginine [periplasm] ⇌ L-Arginine [cytosol] + Ornithine [periplasm] | several | - | YP_108342.1 | -
ARGt3pp: L-arginine transport out via proton antiport (cytoplasm to periplasm) | L-Arginine [cytosol] + H+ [periplasm] → H+ [cytosol] + L-Arginine [periplasm] | several | - | YP_110053.1 | -
ORNabcpp: Ornithine transport via ABC system (periplasm) | ATP [cytosol] + H2O [cytosol] + Ornithine [periplasm] → ADP [cytosol] + H+ [cytosol] + Ornithine [cytosol] + Phosphate [cytosol] | several | 3.6.3.21 | (YP_107657.1 and YP_107658.1 and YP_108984.1) or (YP_107656.1 and YP_107657.1 and YP_107658.1 and YP_107659.1) or (YP_107656.1 and YP_107657.1 and YP_108986.1 and YP_110289.1) | -
ASO4rt2rpp: Arsenate reversible transport via symport (periplasm) | H+ [periplasm] + Arsenate [periplasm] ⇌ Arsenate [cytosol] + H+ [cytosol] | several | - | YP_108086.1 | -
ASO4t4pp: Arsenate transporter via sodium antiport (periplasm) | Arsenate [cytosol] + Sodium [periplasm] → Sodium [cytosol] + Arsenate [periplasm] | several | - | YP_111445.1 | -
CITt3pp: Citrate transport out via proton antiport (periplasm) | Citrate [cytosol] + H+ [periplasm] → H+ [cytosol] + Citrate [periplasm] | several | - | - | -
CITt_kt: CITt kt | Citrate [periplasm] + H+ [periplasm] → Citrate [cytosol] + H+ [cytosol] | several | - | YP_110292.1 | -
CRNDt2rpp: D-carnitine outward transport (H+ antiport) | D-Carnitine [periplasm] + H+ [periplasm] ⇌ D-Carnitine [cytosol] + H+ [cytosol] | several | - | YP_107964.1 or YP_110347.1 | -
CRNt8pp: L-carnitine/D-carnitine antiporter (periplasm) | D-Carnitine [cytosol] + L-Carnitine [periplasm] → L-Carnitine [cytosol] + D-Carnitine [periplasm] | several | - | - | -
CYSabcpp: L-cysteine uptake via ABC system (periplasm) | ATP [cytosol] + H2O [cytosol] + L-Cysteine [periplasm] → ADP [cytosol] + L-Cysteine [cytosol] + H+ [cytosol] + Phosphate [cytosol] | several | 3.6.3.21 | YP_108466.1 and YP_109212.1 and YP_111676.1 | -
CYStpp: L-cysteine export via facilitated transport | L-Cysteine [cytosol] → L-Cysteine [periplasm] | several | - | YP_107483.1 or YP_110074.1 | -
DARBabcpp: D-arabinose transport via ABC system (periplasm) | ATP [cytosol] + H2O [cytosol] + D Arabinose [periplasm] → ADP [cytosol] + H+ [cytosol] + Phosphate [cytosol] + D Arabinose [cytosol] | several | - | YP_109560.1 and YP_109561.2 and YP_109562.1 | -
DARBt3ipp: D-arabinose transport via proton antiport (periplasm) | H+ [periplasm] + D Arabinose [cytosol] → H+ [cytosol] + D Arabinose [periplasm] | several | - | YP_108430.1 or YP_109332.1 | -
GTHRDabc2pp: Glutathione export via ABC system (cytoplasm to periplasm) | ATP [cytosol] + Reduced glutathione [cytosol] + H2O [cytosol] → ADP [cytosol] + H+ [cytosol] + Phosphate [cytosol] + Reduced glutathione [periplasm] | several | - | - | -
GTHRDabcpp: Reduced glutathione via ABC system (periplasm) | ATP [cytosol] + H2O [cytosol] + Reduced glutathione [periplasm] → ADP [cytosol] + Reduced glutathione [cytosol] + H+ [cytosol] + Phosphate [cytosol] | several | - | (YP_108795.1 and YP_111313.1 and YP_111314.1 and YP_111315.1) or (YP_111313.1 and YP_111314.1 and YP_111315.1 and YP_111316.1) | -
INDOLEt2pp: Indole transport via proton symport, irreversible (periplasm) | H+ [cytosol] + Indole [cytosol] → H+ [periplasm] + Indole [periplasm] | several | - | YP_107438.1 or (YP_107438.1 and YP_107439.1) or (YP_107438.1 and YP_107439.1 and YP_111296.1) | -
INDOLEt2rpp: Indole transport via proton symport, reversible (periplasm) | H+ [periplasm] + Indole [periplasm] ⇌ H+ [cytosol] + Indole [cytosol] | several | - | - | -
LCTSt3ipp: Lactose transport via proton aniport (periplasm) | Lactose [cytosol] + H+ [periplasm] → H+ [cytosol] + Lactose [periplasm] | several | - | YP_109332.1 | -
LCTStpp: Lactose transport via proton symport (periplasm) | H+ [periplasm] + Lactose [periplasm] ⇌ H+ [cytosol] + Lactose [cytosol] | several | - | - | -
LYSabcpp: L-lysine transport via ABC system (periplasm) | ATP [cytosol] + H2O [cytosol] + L-Lysine [periplasm] → ADP [cytosol] + H+ [cytosol] + L-Lysine [cytosol] + Phosphate [cytosol] | several | 3.6.3.21 | (YP_107657.1 and YP_107658.1 and YP_108984.1) or (YP_107656.1 and YP_107657.1 and YP_107658.1 and YP_107659.1) or (YP_107656.1 and YP_107657.1 and YP_108986.1 and YP_110289.1) | -
LYSt3pp: L-lysine transport out via proton antiport (cytoplasm to periplasm) | L-Lysine [cytosol] + H+ [periplasm] → H+ [cytosol] + L-Lysine [periplasm] | several | - | YP_107166.1 or YP_110053.1 | -
LYSt2pp: L-lysine transport in via proton symport (periplasm) | H+ [periplasm] + L-Lysine [periplasm] → H+ [cytosol] + L-Lysine [cytosol] | several | - | YP_111919.1 | -
MALt2_2pp: Malate transport via proton symport (2 H) (periplasm) | 2 H+ [periplasm] + L-Malate [periplasm] → 2 H+ [cytosol] + L-Malate [cytosol] | several | - | YP_107050.1 | -
MALt3pp: L-malate transport out via proton antiport (periplasm) | L-Malate [cytosol] + H+ [periplasm] → H+ [cytosol] + L-Malate [periplasm] | several | - | - | -
MELIBt2pp: Melibiose transport in via symport (periplasm) | H+ [periplasm] + Melibiose [periplasm] → H+ [cytosol] + Melibiose [cytosol] | several | - | - | -
MELIBt3ipp: Melibiose transport in via antiport (periplasm) | Melibiose [cytosol] + H+ [periplasm] → H+ [cytosol] + Melibiose [periplasm] | several | - | YP_109332.1 | -
SPMDabcpp: Spermidine transport via ABC system (periplasm) | ATP [cytosol] + H2O [cytosol] + Spermidine [periplasm] → ADP [cytosol] + H+ [cytosol] + Phosphate [cytosol] + Spermidine [cytosol] | several | 3.6.3.31 | (YP_110097.1 and YP_110098.1 and YP_110099.1 and YP_110365.1) or (YP_110097.1 and YP_110098.1 and YP_110099.1 and YP_110716.1) or (YP_111741.1 and YP_111742.1 and YP_111743.1 and YP_111744.1) | -
SPMDt3pp: Spermidine transport out via proton antiport (periplasm) | Spermidine [cytosol] + H+ [periplasm] → H+ [cytosol] + Spermidine [periplasm] | several | - | YP_107799.1 and YP_108460.1 | -
SUCCt2_2pp: Succinate transport via proton symport (2 H) (periplasm) | 2 H+ [periplasm] + Succinate [periplasm] → 2 H+ [cytosol] + Succinate [cytosol] | several | - | YP_107050.1 | -
SUCCt3pp: Succinate transport out via proton antiport (periplasm) | Succinate [cytosol] + H+ [periplasm] → H+ [cytosol] + Succinate [periplasm] | several | - | - | -
THRabcpp: L-threonine transport via ABC system (periplasm) | ATP [cytosol] + H2O [cytosol] + L-Threonine [periplasm] → ADP [cytosol] + H+ [cytosol] + Phosphate [cytosol] + L-Threonine [cytosol] | several | - | (YP_108598.1 and YP_109880.1 and YP_110598.2 and YP_110599.1 and YP_110600.1) or (YP_109880.1 and YP_110597.1 and YP_110598.2 and YP_110599.1 and YP_110600.1) or (YP_109980.1 and YP_110597.1 and YP_110598.2 and YP_110599.1 and YP_110600.1) or (YP_110596.1 and YP_110597.1 and YP_110598.2 and YP_110599.1 and YP_110600.1) | -
THRt2pp: L-threonine efflux transport via proton antiport (periplasm) | L-Threonine [cytosol] + H+ [periplasm] → H+ [cytosol] + L-Threonine [periplasm] | several | - | YP_106869.1 | -